Carbohydrate-active enzymes of one genome, by CAZy family (locus or protein name [GenBank protein]).
Glycoside Hydrolases (GH) in 34 proteins; GlycosylTransferases (GT) in 45 proteins; Polysaccharide Lyases (PL) in 1 proteins; Carbohydrate Esterases (CE) in 2 proteins; Carbohydrate-Binding Modules (CBM) in 8 proteins

GH3 (2): ABXJ76_10815 (NagZ) [XVL50156.1]; ABXJ76_08265 [XVL53246.1]
GH5 (1): ABXJ76_14165 [XVL50786.1]
GH13 (4): ABXJ76_00760 [XVL51843.1]; ABXJ76_18040 (GlgB) [XVL51512.1]; ABXJ76_18045 (TreS) [XVL51513.1]; ABXJ76_18060 (TreY) [XVL51516.1]
GH17 (2): ABXJ76_08620 [XVL53314.1]; ABXJ76_10080 [XVL50017.1]
GH17+GT2 (1): ABXJ76_04475 [XVL52547.1]
GH23 (3): ABXJ76_13895 [XVL50734.1]; ABXJ76_10555 [XVL50108.1]; ABXJ76_00430 (MltF) [XVL51787.1]
GH23+CBM50+CBM50+CBM50 (1): ABXJ76_09005 [XVL53386.1]
GH24 (1): ABXJ76_07855 (fragment) [XVL53166.1]
GH57 (3): ABXJ76_04100 [XVL52476.1]; ABXJ76_04060 [XVL52469.1]; ABXJ76_02645 [XVL52203.1]
GH73 (1): ABXJ76_02810 (FlgJ) [XVL52235.1]
GH77 (1): ABXJ76_04105 (MalQ) [XVL52477.1]
GH103 (2): ABXJ76_17080 (MltB) [XVL51327.1]; ABXJ76_01475 (fragment) [XVL51976.1]
GH108 (1): ABXJ76_07860 [XVL53167.1]
GH133 (1): ABXJ76_06280 [XVL52870.1]
GH144 (1): ABXJ76_06345 [XVL52883.1]
GHnc (3): ABXJ76_06275 [XVL52869.1]; ABXJ76_07655 [XVL53127.1]; ABXJ76_07085 [XVL53019.1]
GT1 (1): ABXJ76_05435 [XVL52718.1]
GT2 (10): ABXJ76_01040 [XVL51895.1]; ABXJ76_01330 [XVL51951.1]; ABXJ76_00340 [XVL51774.1]; ABXJ76_11005 [XVL50193.1]; ABXJ76_00780 [XVL51847.1]; ABXJ76_13615 [XVL50679.1]; ABXJ76_00480 [XVL51797.1]; ABXJ76_06165 [XVL52849.1]; ABXJ76_00485 [XVL51798.1]; ABXJ76_13620 [XVL50680.1]
GT2+GT2+GT2 (1): ABXJ76_01050 [XVL51897.1]
GT4 (10): ABXJ76_01340 [XVL51953.1]; ABXJ76_13650 [XVL50686.1]; ABXJ76_00775 [XVL51846.1]; ABXJ76_13655 [XVL50687.1]; ABXJ76_13645 (fragment) [XVL50685.1]; ABXJ76_07060 [XVL53014.1]; ABXJ76_07075 [XVL53017.1]; ABXJ76_01060 [XVL51899.1]; ABXJ76_07070 [XVL53016.1]; ABXJ76_01335 [XVL51952.1]
GT5 (1): ABXJ76_04085 (GlgA) [XVL52474.1]
GT9 (3): ABXJ76_00135 (WaaF) [XVL51736.1]; ABXJ76_00140 (WaaC) [XVL51737.1]; ABXJ76_00465 (fragment) [XVL51794.1]
GT19 (1): ABXJ76_14325 (LpxB) [XVL50816.1]
GT25 (1): ABXJ76_00470 [XVL51795.1]
GT28 (1): ABXJ76_16585 (MurG) [XVL53601.1]
GT30 (1): ABXJ76_12285 (WaaA) [XVL50433.1]
GT35 (3): ABXJ76_05340 (GlgP) [XVL52701.1]; ABXJ76_18500 [XVL51603.1]; ABXJ76_01800 [XVL52039.1]
GT41 (2): ABXJ76_09855 (fragment) [XVL49974.1]; ABXJ76_09850 (fragment) [XVL49973.1]
GT51 (3): ABXJ76_12045 (MtgA) [XVL50386.1]; ABXJ76_15150 [XVL50970.1]; ABXJ76_11945 (MrcB) [XVL50366.1]
GT84+GH189+GH94 (1): ABXJ76_18100 [XVL51524.1]
GT119 (2): ABXJ76_16590 (FtsW) [XVL51239.1]; ABXJ76_17075 (RodA) [XVL51326.1]
GT121 (1): ABXJ76_00475 [XVL51796.1]
GT131 (1): ABXJ76_01325 [XVL51950.1]
GTnc (1): ABXJ76_02640 [XVL52202.1]
PLnc (1): ABXJ76_13660 [XVL50688.1]
CE4 (1): ABXJ76_04080 [XVL52473.1]
CE11 (1): ABXJ76_16550 (LpxC) [XVL51234.1]
CBM48 (1): ABXJ76_18035 [XVL51511.1]
CBM48+GH13 (4): ABXJ76_18055 (TreZ) [XVL51515.1]; ABXJ76_04020 (GlgX) [XVL52461.1]; ABXJ76_18050 (GlgX) [XVL51514.1]; ABXJ76_04090 (GlgB) [XVL53521.1]
CBM50 (2): ABXJ76_10430 [XVL50083.1]; ABXJ76_03585 [XVL52381.1]

The entry described above is Methylobacter arcticus G7.